MapMan bin: RNA biosynthesis > RNA polymerase II-dependent transcription > transcription co-activation > MEDIATOR complex > regulatory kinase module
Species: Chara braunii
Database: MapMan bin assignment (PLAZA 5.0)
Identifier: 15.3.4.4.4
Parent bin: RNA biosynthesis > RNA polymerase II-dependent transcription > transcription co-activation > MEDIATOR complex
Child terms with annotated genes: RNA biosynthesis > RNA polymerase II-dependent transcription > transcription co-activation > MEDIATOR complex > regulatory kinase module > component MED12 (1); RNA biosynthesis > RNA polymerase II-dependent transcription > transcription co-activation > MEDIATOR complex > regulatory kinase module > component MED13 (1); RNA biosynthesis > RNA polymerase II-dependent transcription > transcription co-activation > MEDIATOR complex > regulatory kinase module > component CDK8 (1)

RNA biosynthesis > RNA polymerase II-dependent transcription > transcription co-activation > MEDIATOR complex > regulatory kinase module > component MED12 (1):
CBR_g44444

RNA biosynthesis > RNA polymerase II-dependent transcription > transcription co-activation > MEDIATOR complex > regulatory kinase module > component MED13 (1):
CBR_g38308

RNA biosynthesis > RNA polymerase II-dependent transcription > transcription co-activation > MEDIATOR complex > regulatory kinase module > component CDK8 (1):
CBR_g69736
